Fatty acid biosynthesis in Brevibacillus invocatus

Class: Lipid metabolism. Proteins placed by automatic annotation (unreviewed entries).

Member: beta-ketoacyl-[acyl-carrier-protein] synthase III (EC 2.3.1.180); branched-chain beta-ketoacyl-[acyl-carrier-protein] synthase (EC 2.3.1.300). Genes: fabH (EDM52_17965, A0A3M8C3B5), fabH (EDM52_03410, A0A3M8CKY6)
  malonyl-[ACP] + acetyl-CoA + H(+) = 3-oxobutanoyl-[ACP] + CO2 + CoA [RHEA:12080]
  2-methylpropanoyl-CoA + malonyl-[ACP] + H(+) = 4-methyl-3-oxopentanoyl-[ACP] + CO2 + CoA [RHEA:42268]
  3-methylbutanoyl-CoA + malonyl-[ACP] + H(+) = 5-methyl-3-oxohexanoyl-[ACP] + CO2 + CoA [RHEA:42272]
  (2S)-2-methylbutanoyl-CoA + malonyl-[ACP] + H(+) = (4S)-4-methyl-3-oxohexanoyl-[ACP] + CO2 + CoA [RHEA:42276]
Member: 3-oxoacyl-[acyl-carrier-protein] reductase (EC 1.1.1.100). Genes: fabG (EDM52_03400, A0A3M8CL87)
  a (3R)-hydroxyacyl-[ACP] + NADP(+) = a 3-oxoacyl-[ACP] + NADPH + H(+) [RHEA:17397]
Member: beta-ketoacyl-[acyl-carrier-protein] synthase I (EC 2.3.1.41); beta-ketoacyl-[acyl-carrier-protein] synthase II (EC 2.3.1.179). Genes: fabF (EDM52_03390, A0A3M8CKU7)
  a fatty acyl-[ACP] + malonyl-[ACP] + H(+) = a 3-oxoacyl-[ACP] + holo-[ACP] + CO2 [RHEA:22836]
  (9Z)-hexadecenoyl-[ACP] + malonyl-[ACP] + H(+) = 3-oxo-(11Z)-octadecenoyl-[ACP] + holo-[ACP] + CO2 [RHEA:55040]
Other members. Genes: EDM52_06100 (A0A3M8CHP7), accB (EDM52_06270, A0A3M8CHS7), accB (EDM52_07800, A0A3M8CJ70), acpP (EDM52_03395, A0A3M8CM76)
